Pathway: Biosynthesis of enediyne antibiotics - Cyclonatronum proteinivorum
KEGG pathway cprv01059
Organism: Cyclonatronum proteinivorum (Prokaryotes > Bacteria > Balneolota > Cyclonatronum)
Genes are placed on KEGG's reference pathway by orthology. The organism may not use every step.
Class: Metabolism > Metabolism of terpenoids and polyketides

Enediyne natural products are potent antitumor antibiotics produced by a variety of Actinomycetes. Enediyne has a unique structure consisting of three building blocks: aromatic, sugar and enediyne core. The enediyne core contains two acetylenic groups conjugated to a double bond in a 9- or 10-membered ring, and it is synthesized by an iterative type I polyketide synthase and other tailoring proteins. The 10-membered enediyne such as calicheamicin also contains an allylic trisulfide group, which acts as a trigger for diradical formation. This diagram shows the biosynthesis of C-1027, maduropeptin, neocarzinostatin, kedarcidin and calicheamicin. Some aromatic moieties are synthesized via iterative type I polyketide synthases, and others are derived from chorismate and aromatic amino acids such as tyrosine and azatyrosine. Finally, the aromatic and sugar building blocks are attached to the enediyne core by acyltransferases, condensation enzymes and glucosyltransferases.

Genes:
- CYPRO_2340: Repeat domain-containing protein [K21162]
- CYPRO_2339: NQR2, RnfD, RnfE family [K21163]
